Phenylacetate degradation in Cryobacterium serini

Class: Aromatic compound metabolism. Proteins placed by automatic annotation (unreviewed entries).

Member: phenylacetate--CoA ligase (EC 6.2.1.30). Genes: paaF (E3T51_10725, A0A4R9BPC5)
  2-phenylacetate + ATP + CoA = phenylacetyl-CoA + AMP + diphosphate [RHEA:20956]
